Glycosylphosphatidylinositol-anchor biosynthesis in Frankliniella occidentalis

Class: Glycolipid biosynthesis. Proteins placed by automatic annotation (unreviewed entries).

Other members. Genes: LOC113202684 (A0A6J1RV05), LOC113202924 (A0A6J1S1S8), LOC113203236 (A0A6J1S362), LOC113203432 (A0A6J1S3Z5), LOC113203958 (A0A6J1S7M0), LOC113206474 (A0A6J1SBD7), LOC113207161 (A0A6J1SF78), LOC113206990 (A0A6J1SID2), LOC113208090 (A0A6J1SN18), LOC113210033 (A0A6J1SQS4), LOC113211457 (A0A6J1SWJ1), LOC113210697 (A0A6J1SZ18), LOC113212810 (A0A6J1T392), LOC113214250 (A0A6J1T913), LOC113215644 (A0A6J1TH69)
